RNA biosynthesis > transcriptional regulation > transcriptional co-activator (BET/GTE)
Oryza sativa ssp. indica, MapMan bin assignment (PLAZA 5.0)

Identifier: 15.5.52
Parent bin: RNA biosynthesis > transcriptional regulation

Genes assigned to this bin (9):
- OsR498G0204252400.01
- OsR498G0409302400.01
- OsR498G0815104800.01
- OsR498G0815350700.01
- OsR498G0611594900.01
- OsR498G0409305600.01
- OsR498G0203336300.01
- OsR498G0101654400.01
- OsR498G0714393300.01
